Malonyl-CoA biosynthesis in Desulfotomaculum nigrificans CO-1-SRB

Class: Lipid metabolism. Proteins placed by automatic annotation (unreviewed entries).

Sub-pathway: malonyl-CoA from acetyl-CoA
Step 1 of 1: biotin carboxylase (EC 6.3.4.14). Genes: Desca_2116 (F6B9Q9)
  N(6)-biotinyl-L-lysyl-[protein] + hydrogencarbonate + ATP = N(6)-carboxybiotinyl-L-lysyl-[protein] + ADP + phosphate + H(+) [RHEA:13501]
Step 1 of 1: acetyl-CoA carboxytransferase (EC 2.1.3.15). Genes: accA (Desca_1698, F6B7J2), accD (Desca_1699, F6B7J3)
  N(6)-carboxybiotinyl-L-lysyl-[protein] + acetyl-CoA = N(6)-biotinyl-L-lysyl-[protein] + malonyl-CoA [RHEA:54728]
